L-lysine biosynthesis via DAP pathway in Gordonia soli NBRC 108243

Class: Amino-acid biosynthesis. Proteins placed by automatic annotation (unreviewed entries).

Sub-pathway: (S)-tetrahydrodipicolinate from L-aspartate
Step 1 of 4: aspartate kinase (EC 2.7.2.4). Genes: ask (GS4_05_03430, M0QF95)
  L-aspartate + ATP = 4-phospho-L-aspartate + ADP [RHEA:23776]
Step 2 of 4: aspartate-semialdehyde dehydrogenase (EC 1.2.1.11). Genes: asd (GS4_05_03440, M0QEU4)
  L-aspartate 4-semialdehyde + phosphate + NADP(+) = 4-phospho-L-aspartate + NADPH + H(+) [RHEA:24284]
Step 3 of 4: 4-hydroxy-tetrahydrodipicolinate synthase (EC 4.3.3.7). Genes: dapA (GS4_02_01820, M0QDT0), dapA (GS4_42_00240, M0QRC4)
  L-aspartate 4-semialdehyde + pyruvate = (2S,4S)-4-hydroxy-2,3,4,5-tetrahydrodipicolinate + H2O + H(+) [RHEA:34171]
Step 4 of 4: 4-hydroxy-tetrahydrodipicolinate reductase (EC 1.17.1.8). Genes: dapB (GS4_42_00370, M0QR51)
  (S)-2,3,4,5-tetrahydrodipicolinate + NAD(+) + H2O = (2S,4S)-4-hydroxy-2,3,4,5-tetrahydrodipicolinate + NADH + H(+) [RHEA:35323]
  (S)-2,3,4,5-tetrahydrodipicolinate + NADP(+) + H2O = (2S,4S)-4-hydroxy-2,3,4,5-tetrahydrodipicolinate + NADPH + H(+) [RHEA:35331]

Sub-pathway: LL-2,6-diaminopimelate from (S)-tetrahydrodipicolinate (succinylase route)
Step 1 of 3: 2,3,4,5-tetrahydropyridine-2,6-dicarboxylate N-succinyltransferase (EC 2.3.1.117). Genes: dapD (GS4_02_01440, M0QCV3)
  (S)-2,3,4,5-tetrahydrodipicolinate + succinyl-CoA + H2O = (S)-2-succinylamino-6-oxoheptanedioate + CoA [RHEA:17325]

Sub-pathway: DL-2,6-diaminopimelate from LL-2,6-diaminopimelate
Step 1 of 1: diaminopimelate epimerase (EC 5.1.1.7). Genes: dapF (GS4_19_01230, M0QK66)
  (2S,6S)-2,6-diaminopimelate = meso-2,6-diaminopimelate [RHEA:15393]

Sub-pathway: L-lysine from DL-2,6-diaminopimelate
Step 1 of 1: diaminopimelate decarboxylase (EC 4.1.1.20). Genes: lysA (GS4_39_00350, M0QQM9)
  meso-2,6-diaminopimelate + H(+) = L-lysine + CO2 [RHEA:15101]
